# Efferocytosis - Nitrosomonas eutropha
KEGG pathway net04148
Organism: Nitrosomonas eutropha (Prokaryotes > Bacteria > Betaproteobacteria > Nitrosomonas)
Projected from a reference pathway through KEGG orthologs, so not all of it need apply to this organism.
Class: Cellular Processes > Transport and catabolism

Genes
- Neut_1110: ubiquinol-cytochrome c reductase, iron-sulfur subunit [K00411; EC 7.1.1.8]
- Neut_1387: ornithine decarboxylase [K01581; EC 4.1.1.17]
